L-homocysteine biosynthesis in Erythrobacter insulae

Class: Amino-acid biosynthesis. Proteins placed by automatic annotation (unreviewed entries).

Sub-pathway: L-homocysteine from S-adenosyl-L-homocysteine
Step 1 of 1: adenosylhomocysteinase (EC 3.13.2.1). Genes: ahcY (FGU71_13640, A0A547P7B8)
  S-adenosyl-L-homocysteine + H2O = L-homocysteine + adenosine [RHEA:21708]
